Target: Iars2
Organism: Rattus norvegicus (translated from human by orthology)
Evidence: text mining, prediction, high-throughput screens or automatic expansion of pathway diagrams; not curated as such by hand
Identifier: A0A0G2K261

Text-mined or predicted regulation:
Transcription factors without a cited paper, each regulates transcription of Iars2: A0A8I5ZMQ8 [ARACNe-GTEx, PAZAR, DoRothEA confidence D]; A0A8I5ZPH2, Snapc4 [ReMap, DoRothEA confidence D]; E2f4, Ets1, Fos, Hnf4a [PAZAR, DoRothEA confidence D]